MapMan bin: Lipid metabolism > glycerolipid biosynthesis > phosphatidylethanolamine > CDP-ethanolamine pathway
Species: Brassica oleracea
Database: MapMan bin assignment (PLAZA 5.0)
Identifier: 5.2.4.1
Parent bin: Lipid metabolism > glycerolipid biosynthesis > phosphatidylethanolamine
Child terms with annotated genes: Lipid metabolism > glycerolipid biosynthesis > phosphatidylethanolamine > CDP-ethanolamine pathway > serine decarboxylase (3); Lipid metabolism > glycerolipid biosynthesis > phosphatidylethanolamine > CDP-ethanolamine pathway > ethanolamine kinase (1); Lipid metabolism > glycerolipid biosynthesis > phosphatidylethanolamine > CDP-ethanolamine pathway > CTP:phosphorylethanolamine cytidylyltransferase (5); Lipid metabolism > glycerolipid biosynthesis > phosphatidylethanolamine > CDP-ethanolamine pathway > aminoalcohol phosphotransferase (5)

Lipid metabolism > glycerolipid biosynthesis > phosphatidylethanolamine > CDP-ethanolamine pathway > serine decarboxylase (3):
- BolC5t32392H
- BolC9t55331H
- BolC8t47765H

Lipid metabolism > glycerolipid biosynthesis > phosphatidylethanolamine > CDP-ethanolamine pathway > ethanolamine kinase (1):
BolC4t23972H

Lipid metabolism > glycerolipid biosynthesis > phosphatidylethanolamine > CDP-ethanolamine pathway > CTP:phosphorylethanolamine cytidylyltransferase (5):
- BolC8t47982H
- BolC4t28183H
- BolC4t22479H
- BolC7t44564H
- BolC3t14937H

Lipid metabolism > glycerolipid biosynthesis > phosphatidylethanolamine > CDP-ethanolamine pathway > aminoalcohol phosphotransferase (5):
- BolC1t01144H
- BolC2t11301H
- BolC5t29882H
- BolC7t43968H
- BolC8t52186H
